Two-component system - Sporosarcina ureilytica
KEGG pathway surl02020
Organism: Sporosarcina ureilytica (Prokaryotes > Bacteria > Bacilli > Sporosarcina)
Projected from a reference pathway through KEGG orthologs, so not all of it need apply to this organism.
Class: Environmental Information Processing > Signal transduction

Two-component signal transduction systems enable bacteria to sense, respond, and adapt to changes in their environment or in their intracellular state. Each two-component system consists of a sensor protein-histidine kinase (HK) and a response regulator (RR). In the prototypical two-component pathway, the sensor HK phosphorylates its own conserved His residue in response to a signal(s) in the environment. Subsequently, the phosphoryl group of HK is transferred onto a specific Asp residue on the RR. The activated RR can then effect changes in cellular physiology, often by regulating gene expression. Two-component pathways thus often enable cells to sense and respond to stimuli by inducing changes in transcription.

## Interactions and regulation (reference wiring, genes placed by orthology)
- Orthophosphate is linked to BI350_06595 [phoR] (relation type not given).
- BI350_06595 [phoR] activates BI350_06590 [phoB1] by phosphorylation.
- BI350_14025 [degS] activates BI350_14020 [degU] by phosphorylation.
- Potassium cation activates BI350_02765 [kdpD].
- Bacitracin/Ramoplanin A2/Vancomycin is linked to BI350_16505 [liaS] (relation type not given).
- BI350_16505 [liaS] activates BI350_16510 [liaR] by phosphorylation.
- BI350_16510 [liaR] induces expression of BI350_16490 [liaI], BI350_16495 [liaH], BI350_16505 [liaS] and BI350_16510 [liaR].
- BI350_01695 [desK] activates BI350_01700 [desR] by phosphorylation.
- BI350_01700 [desR] induces expression of BI350_01690 [FAD6].
- Oxygen is linked to BI350_11460 [resE] (relation type not given).
- BI350_11460 [resE] activates BI350_11465 [resD] by phosphorylation.
- BI350_11465 [resD] induces expression of BI350_13105 [COX15].
- BI350_01285 [vicK] activates BI350_01280 [vicR] by phosphorylation.
- Oxygen is linked to BI350_16345 [nreB] (relation type not given).
- BI350_16345 [nreB] activates BI350_16340 [nreC] by phosphorylation.
- BI350_16340 [nreC] induces expression of BI350_16345 [nreB], BI350_16340 [nreC], BI350_16370 [narG], BI350_16365 [narH], BI350_16360 [narJ] and BI350_16355 [narI].
- BI350_13960 [yxdK] activates BI350_13965 [yxdJ] by phosphorylation.
- BI350_13965 [yxdJ] induces expression of BI350_13955 [yxdL] and BI350_13950 [yxdM].
- The complex of BI350_12385 [cheA] + BI350_05110 [mcp]/BI350_13750 [mcp]/BI350_15640 [mcp] + BI350_09760 [cheW]/BI350_12380 [cheW] activates BI350_12435 [cheY], BI350_12390 [cheB] and BI350_13300 [cheV] by phosphorylation.
- BI350_12390 [cheB] inhibits BI350_05110 [mcp]/BI350_13750 [mcp]/BI350_15640 [mcp] by demethylation.
- BI350_11315 [cheR] activates BI350_05110 [mcp]/BI350_13750 [mcp]/BI350_15640 [mcp] by methylation.
- BI350_16445 [arlS] activates BI350_16450 [arlR] by phosphorylation.
- (S)-Malate is linked to BI350_07255 [yufL] (relation type not given).
- BI350_07255 [yufL] activates BI350_07260 [malR].
- BI350_07260 [malR] induces expression of BI350_08930 [ME2]/BI350_14055 [ME2].
- BI350_13895 [flgM] inhibits BI350_12365 [fliA].

## Genes
- BI350_06595: hypothetical protein [K07636; EC 2.7.13.3]
- BI350_06590: DNA-binding response regulator [K07658]
- BI350_03845: phosphate ABC transporter phosphate-binding protein [K02040]
- BI350_05695: serine protease [K04771; EC 3.4.21.107]
- BI350_13865: flagellin [K02406]
- BI350_12365: RNA polymerase subunit sigma [K02405]
- BI350_03980: flagellar motor protein MotA [K02556]
- BI350_02765: histidine kinase [K07646; EC 2.7.13.3]
- BI350_03235: tripartite tricarboxylate transporter TctA family protein [K07793]
- BI350_11460: histidine kinase [K07651; EC 2.7.13.3]
- BI350_11465: DNA-binding response regulator [K07775]
- BI350_13105: heme A synthase [K02259; EC 1.17.99.9]
- BI350_01285: cell wall metabolism sensor histidine kinase WalK [K07652; EC 2.7.13.3]
- BI350_01280: DNA-binding response regulator [K07668]
- BI350_01155: chromosomal replication initiation protein DnaA [K02313]
- BI350_13960: sensor histidine kinase [K11633; EC 2.7.13.3]
- BI350_13965: DNA-binding response regulator [K11634]
- BI350_13955: bacitracin ABC transporter ATP-binding protein [K11635]
- BI350_13950: ABC transporter permease [K11636]
- BI350_02900: hypothetical protein [K07260; EC 3.4.17.14]
- BI350_16445: hypothetical protein [K18940; EC 2.7.13.3]
- BI350_16450: DNA-binding response regulator [K18941]
- BI350_15710: two-component system response regulator [K02490]
- BI350_09865: sporulation transcription factor Spo0A [K07699]
- BI350_07255: two-component system sensor histidine kinase DcuS [K11614; EC 2.7.13.3]
- BI350_07260: hypothetical protein [K11615]
- BI350_08930: NAD-dependent malic enzyme [K00027; EC 1.1.1.38]
- BI350_14055: NAD-dependent malic enzyme 1 [K00027; EC 1.1.1.38]
- BI350_16525: DNA-binding response regulator [K07707]
- BI350_01355: MFS transporter [K08177]
- BI350_16370: nitrate reductase subunit alpha [K00370; EC 1.7.5.1, 1.7.99.-]
- BI350_16365: nitrate reductase subunit beta [K00371; EC 1.7.5.1, 1.7.99.-]
- BI350_16355: respiratory nitrate reductase subunit gamma [K00374; EC 1.7.5.1, 1.7.99.-]
- BI350_16360: nitrate reductase molybdenum cofactor assembly chaperone [K00373]
- BI350_13870: carbon storage regulator [K03563]
- BI350_14025: histidine kinase [K07777; EC 2.7.13.3]
- BI350_14020: DNA-binding response regulator [K07692]
- BI350_01695: sensor histidine kinase [K07778; EC 2.7.13.3]
- BI350_01700: DNA-binding response regulator [K07693]
- BI350_01690: fatty acid desaturase [K10255; EC 1.14.19.23, 1.14.19.45]
- BI350_16505: two-component sensor histidine kinase [K11617; EC 2.7.13.3]
- BI350_16510: DNA-binding response regulator [K11618]
- BI350_16490: ABC transporter permease [K11619]
- BI350_16495: hypothetical protein [K11620]
- BI350_16500: hypothetical protein [K11622]
- BI350_16345: two-component sensor histidine kinase [K07683; EC 2.7.13.3]
- BI350_16340: DNA-binding response regulator [K07696]
- BI350_16085: short-chain fatty acid transporter [K02106]
- BI350_03410: acetyl-CoA acetyltransferase [K00626; EC 2.3.1.9]
- BI350_07195: acetyl-CoA acetyltransferase [K00626; EC 2.3.1.9]
- BI350_07210: acetyl-CoA acetyltransferase [K00626; EC 2.3.1.9]
- BI350_12025: acetyl-CoA acetyltransferase [K00626; EC 2.3.1.9]
- BI350_15755: acetyl-CoA acetyltransferase [K00626; EC 2.3.1.9]
- BI350_08670: hypothetical protein [K02650]
- BI350_11315: chemotaxis protein CheR [K00575; EC 2.1.1.80]
- BI350_05110: hypothetical protein [K03406]
- BI350_13750: hypothetical protein [K03406]
- BI350_15640: methyl-accepting chemotaxis protein [K03406]
- BI350_09760: chemotaxis protein CheW [K03408]
- BI350_12380: chemotaxis protein CheW [K03408]
- BI350_12385: chemotaxis protein CheA [K03407; EC 2.7.13.3]
- BI350_12435: two-component system response regulator [K03413]
- BI350_12390: chemotaxis response regulator protein-glutamate methylesterase [K03412; EC 3.1.1.61, 3.5.1.44]
- BI350_13300: hypothetical protein [K03415]
- BI350_04585: hypothetical protein [K11688]
- BI350_07430: hypothetical protein [K11688]
- BI350_07755: hypothetical protein [K11688]
- BI350_07985: hypothetical protein [K11688]
- BI350_14365: C4-dicarboxylate ABC transporter [K11688]
- BI350_04590: hypothetical protein [K11689]
- BI350_07435: TRAP transporter small permease protein [K11689]
- BI350_07760: hypothetical protein [K11689]
- BI350_07990: hypothetical protein [K11689]
- BI350_14360: C4-dicarboxylate ABC transporter permease [K11689]
- BI350_04595: C4-dicarboxylate ABC transporter [K11690]
- BI350_07440: C4-dicarboxylate ABC transporter permease [K11690]
- BI350_07765: C4-dicarboxylate ABC transporter permease [K11690]
- BI350_07995: C4-dicarboxylate ABC transporter [K11690]
- BI350_14355: hypothetical protein [K11690]
- BI350_00120: cytochrome ubiquinol oxidase subunit I [K00425; EC 7.1.1.7]
- BI350_00115: cytochrome d ubiquinol oxidase subunit II [K00426; EC 7.1.1.7]
- BI350_09005: protein tyrosine phosphatase [K25307; EC 3.1.3.48]
- BI350_15610: UDP-N-acetylglucosamine 2-epimerase [K01791; EC 5.1.3.14]
- BI350_15420: UDP-N-acetyl-D-mannosamine dehydrogenase [K02472; EC 1.1.1.336]
- BI350_13895: flagellar biosynthesis anti-sigma factor FlgM [K02398]
